L-lysine biosynthesis via DAP pathway in Agathobacter rectalis ATCC 33656

Class: Amino-acid biosynthesis. Proteins placed by automatic annotation (unreviewed entries).

Sub-pathway: (S)-tetrahydrodipicolinate from L-aspartate
Step 1 of 4: aspartate kinase (EC 2.7.2.4). Genes: EUBREC_2796 (C4ZHN9)
  L-aspartate + ATP = 4-phospho-L-aspartate + ADP [RHEA:23776]
Step 3 of 4: 4-hydroxy-tetrahydrodipicolinate synthase (EC 4.3.3.7). Genes: dapA (EUBREC_1479, C4Z902), dapA (EUBREC_2535, C4ZG60), dapA (EUBREC_1206, C4ZHF4)
  L-aspartate 4-semialdehyde + pyruvate = (2S,4S)-4-hydroxy-2,3,4,5-tetrahydrodipicolinate + H2O + H(+) [RHEA:34171]
Step 4 of 4: 4-hydroxy-tetrahydrodipicolinate reductase (EC 1.17.1.8). Genes: dapB (EUBREC_2534, C4ZG59)
  (S)-2,3,4,5-tetrahydrodipicolinate + NADP(+) + H2O = (2S,4S)-4-hydroxy-2,3,4,5-tetrahydrodipicolinate + NADPH + H(+) [RHEA:35331]
  (S)-2,3,4,5-tetrahydrodipicolinate + NAD(+) + H2O = (2S,4S)-4-hydroxy-2,3,4,5-tetrahydrodipicolinate + NADH + H(+) [RHEA:35323]
